A KEGG organism pathway
Organism: Rhizoctonia solani (Eukaryotes > Fungi > Basidiomycetes > Agaricomycetes)
The steps and any description are KEGG's general ones. This genome's genes are matched to them by orthology.
Only part of this genome's gene assignments is listed here.

Reactions:
  L-Glutamate => L-Glutamyl 5-phosphate. ATP + L-Glutamate <=> ADP + L-Glutamyl 5-phosphate (R00239, EC 2.7.2.11). Catalysed by glutamate 5-kinase: RhiXN_01447.
  L-Glutamyl 5-phosphate => L-Glutamate 5-semialdehyde. L-Glutamate 5-semialdehyde + Orthophosphate + NADP+ <=> L-Glutamyl 5-phosphate + NADPH + H+ (R03313, EC 1.2.1.41). Catalysed by glutamate-5-semialdehyde dehydrogenase: RhiXN_05163.

The pathway described above: Carbapenem biosynthesis - Rhizoctonia solani
KEGG pathway rsx00332
Class: Metabolism > Biosynthesis of other secondary metabolites

Carbapenems are broad-spectrum beta-lactam antibiotics, which are often considered as the antibiotics of last resort. A naturally occurring carbapenem, thienamycin, was first discovered in Streptomyces cattleya. This diagram shows how a simple carbapenem, carbapenem-3-carboxylate, is synthesized from malonyl-CoA and pyrroline-5-carboxylate. For structurally complex carbapenems, such as thienamycin, olivanic acid, epi-thienamycin and carbapenems of the OA-6129 group, uncertainty remains about the mechanism and timing for the inversion of the C-5 carbapenam bridgehead, the desaturation of the C-2/C-3 bond and the attachment of the C-2 and C-6 side chains.
